Coenzyme metabolism > FMN/FAD biosynthesis
Punica granatum, MapMan bin assignment (PLAZA 5.0)

Identifier: 7.10
Parent bin: Coenzyme metabolism
Child terms with annotated genes: Coenzyme metabolism > FMN/FAD biosynthesis > ribitol kinase (1); Coenzyme metabolism > FMN/FAD biosynthesis > FMN hydrolase (1); Coenzyme metabolism > FMN/FAD biosynthesis > FAD synthetase (RibF) (1); Coenzyme metabolism > FMN/FAD biosynthesis > FAD pyrophosphatase (1); Coenzyme metabolism > FMN/FAD biosynthesis > monofunctional GTP cyclohydrolase II (RibA) (1); Coenzyme metabolism > FMN/FAD biosynthesis > bifunctional GTP cyclohydrolase II (RibA) and DHBP synthase (RibB) (2); Coenzyme metabolism > FMN/FAD biosynthesis > pyrimidine deaminase (PyrD) (1); Coenzyme metabolism > FMN/FAD biosynthesis > pyrimidine reductase (PyrR) (3); Coenzyme metabolism > FMN/FAD biosynthesis > pyrimidine phosphatase (PyrP) (1); Coenzyme metabolism > FMN/FAD biosynthesis > lumazine synthase (RibE) (2); Coenzyme metabolism > FMN/FAD biosynthesis > riboflavin synthase (RibC) (1); Coenzyme metabolism > FMN/FAD biosynthesis > riboflavin kinase (2)

Coenzyme metabolism > FMN/FAD biosynthesis > ribitol kinase (1):
PGR142G2969

Coenzyme metabolism > FMN/FAD biosynthesis > FMN hydrolase (1):
PGR031G0982

Coenzyme metabolism > FMN/FAD biosynthesis > FAD synthetase (RibF) (1):
PGR142G1667

Coenzyme metabolism > FMN/FAD biosynthesis > FAD pyrophosphatase (1):
PGR142G4063

Coenzyme metabolism > FMN/FAD biosynthesis > monofunctional GTP cyclohydrolase II (RibA) (1):
- PGR119G0510

Coenzyme metabolism > FMN/FAD biosynthesis > bifunctional GTP cyclohydrolase II (RibA) and DHBP synthase (RibB) (2):
PGR042G2777, PGR102G0129

Coenzyme metabolism > FMN/FAD biosynthesis > pyrimidine deaminase (PyrD) (1):
PGR031G1307

Coenzyme metabolism > FMN/FAD biosynthesis > pyrimidine reductase (PyrR) (3):
PGR119G2005, PGR083G2717, PGR092G0005

Coenzyme metabolism > FMN/FAD biosynthesis > pyrimidine phosphatase (PyrP) (1):
- PGR031G2799

Coenzyme metabolism > FMN/FAD biosynthesis > lumazine synthase (RibE) (2):
- PGR142G1214
- PGR142G2669

Coenzyme metabolism > FMN/FAD biosynthesis > riboflavin synthase (RibC) (1):
PGR142G4253

Coenzyme metabolism > FMN/FAD biosynthesis > riboflavin kinase (2):
PGR004G2075 PGR042G2885
